Organism: Pseudooceanicola algae. Proteins placed by automatic annotation (unreviewed entries).

Sub-pathway: UDP-alpha-D-glucuronate from UDP-alpha-D-glucose
Step 1 of 1: UDP-glucose 6-dehydrogenase (EC 1.1.1.22). Genes: ugd (PSAL_038190, A0A418SDI1)
  UDP-alpha-D-glucose + 2 NAD(+) + H2O = UDP-alpha-D-glucuronate + 2 NADH + 3 H(+) [RHEA:23596]

Pathway: UDP-alpha-D-glucuronate biosynthesis (nucleotide-sugar biosynthesis) in Pseudooceanicola algae.
